O-Antigen nucleotide sugar biosynthesis - Halomonas aestuarii
KEGG pathway hsi00541
Organism: Halomonas aestuarii (Prokaryotes > Bacteria > other Gammaproteobacteria > Halomonas)
Genes are placed on KEGG's reference pathway by orthology. The organism may not use every step.
Class: Metabolism > Glycan biosynthesis and metabolism

dTDP-L-Rha biosynthesis, Glc-1P => dTDP-L-Rha (module M00793, complete in this genome):
1) D-Glucose 1-phosphate => dTDP-glucose. dTTP + D-Glucose 1-phosphate <=> Diphosphate + dTDP-glucose (R02328, EC 2.7.7.24). Catalysed by glucose-1-phosphate thymidylyltransferase: BOX17_14715.
2) dTDP-glucose => dTDP-4-oxo-6-deoxy-D-glucose. dTDP-glucose <=> dTDP-4-oxo-6-deoxy-D-glucose + H2O (R06513, EC 4.2.1.46). Catalysed by dTDP-glucose 4,6-dehydratase: BOX17_14705.
3) dTDP-4-oxo-6-deoxy-D-glucose <=> dTDP-4-dehydro-beta-L-rhamnose (R06514, EC 5.1.3.13). Catalysed by dTDP-4-dehydrorhamnose 3,5-epimerase: BOX17_14720.
4) dTDP-4-dehydro-beta-L-rhamnose => dTDP-L-rhamnose. dTDP-L-rhamnose + NADP+ <=> dTDP-4-dehydro-beta-L-rhamnose + NADPH + H+ (R02777, EC 1.1.1.133). Catalysed by dTDP-4-dehydrorhamnose reductase: BOX17_09135, BOX17_14710.

GDP-L-Fuc biosynthesis, GDP-Man => GDP-L-Fuc (module M01016, complete in this genome):
1) GDP-mannose => GDP-4-dehydro-6-deoxy-D-mannose. GDP-mannose <=> GDP-4-dehydro-6-deoxy-D-mannose + H2O (R00888, EC 4.2.1.47). Catalysed by GDPmannose 4,6-dehydratase: BOX17_14750.
2) GDP-4-dehydro-6-deoxy-D-mannose => GDP-L-fucose. GDP-L-fucose + NADP+ <=> GDP-4-dehydro-6-deoxy-D-mannose + NADPH + H+ (R05692, EC 1.1.1.271). Catalysed by GDP-L-fucose synthase: BOX17_14755.

Further reactions:
UDP-N-acetyl-alpha-D-glucosamine => UDP-2-acetamido-4-dehydro-2,6-dideoxyglucose. UDP-N-acetyl-alpha-D-glucosamine <=> UDP-2-acetamido-4-dehydro-2,6-dideoxyglucose + H2O (R10266, EC 4.2.1.135). Catalysed by UDP-N-acetylglucosamine 4,6-dehydratase: BOX17_14845.
UDP-glucose => UDP-glucuronate. UDP-glucose + H2O + 2 NAD+ <=> UDP-glucuronate + 2 NADH + 2 H+ (R00286, EC 1.1.1.22). Catalysed by UDPglucose 6-dehydrogenase: BOX17_14800, BOX17_03115, BOX17_15605.
CDP-4-dehydro-6-deoxy-D-glucose => CDP-4-dehydro-3,6-dideoxy-D-glucose. CDP-4-dehydro-3,6-dideoxy-D-glucose + NAD+ + H2O <=> CDP-4-dehydro-6-deoxy-D-glucose + NADH + H+ (R03391, EC 1.17.1.1). Catalysed by CDP-4-dehydro-6-deoxyglucose reductase, E3: BOX17_10045.
CDP-4-dehydro-6-deoxy-D-glucose => CDP-4-dehydro-3,6-dideoxy-D-glucose. CDP-4-dehydro-3,6-dideoxy-D-glucose + NADP+ + H2O <=> CDP-4-dehydro-6-deoxy-D-glucose + NADPH + H+ (R03392, EC 1.17.1.1). Catalysed by CDP-4-dehydro-6-deoxyglucose reductase, E3: BOX17_10045.
D-Mannose 1-phosphate <=> GDP-mannose. GTP + D-Mannose 1-phosphate <=> Diphosphate + GDP-mannose (R00885, EC 2.7.7.13). Catalysed by mannose-1-phosphate guanylyltransferase: BOX17_12200, BOX17_14765.
D-Glucose 1-phosphate <=> UDP-glucose. UTP + D-Glucose 1-phosphate <=> Diphosphate + UDP-glucose (R00289, EC 2.7.7.9). Catalysed by UTP--glucose-1-phosphate uridylyltransferase: BOX17_15610.
N-Acetyl-alpha-D-glucosamine 1-phosphate => UDP-N-acetyl-alpha-D-glucosamine. UTP + N-Acetyl-alpha-D-glucosamine 1-phosphate <=> Diphosphate + UDP-N-acetyl-alpha-D-glucosamine (R00416, EC 2.7.7.23). Catalysed by bifunctional UDP-N-acetylglucosamine pyrophosphorylase / glucosamine-1-phosphate N-acetyltransferase: BOX17_07765.

Other genes on the map:
BOX17_14795: protein CapI [K08679; EC 5.1.3.6]

Modules complete in this genome:
CMP-KDO biosynthesis, ribulose-5P => CMP-KDO (M00063)
ADP-LDmanHep biosynthesis, sedoheptulose-7P => ADP-LDmanHep (M00064)
dTDP-L-Rha biosynthesis, Glc-1P => dTDP-L-Rha (M00793)
GDP-L-Fuc biosynthesis, GDP-Man => GDP-L-Fuc (M01016)
